UMP biosynthesis via de novo pathway in Kroppenstedtia pulmonis

Class: Pyrimidine metabolism. Proteins placed by automatic annotation (unreviewed entries).

Sub-pathway: (S)-dihydroorotate from bicarbonate
Step 1 of 3: carbamoyl-phosphate synthase (glutamine-hydrolyzing) (EC 6.3.5.5); glutaminase (EC 3.5.1.2). Genes: carA (GXN76_09825, A0A7D3YA65), carA (GXN76_15170, A0A7D4CHV4)
  hydrogencarbonate + L-glutamine + 2 ATP + H2O = carbamoyl phosphate + L-glutamate + 2 ADP + phosphate + 2 H(+) [RHEA:18633]
  L-glutamine + H2O = L-glutamate + NH4(+) [RHEA:15889]
Step 1 of 3: carbamoyl-phosphate synthase (glutamine-hydrolyzing) (EC 6.3.5.5); carbamoyl-phosphate synthase (ammonia) (EC 6.3.4.16). Genes: carB (GXN76_09820, A0A7D3Y0T3)
  hydrogencarbonate + L-glutamine + 2 ATP + H2O = carbamoyl phosphate + L-glutamate + 2 ADP + phosphate + 2 H(+) [RHEA:18633]
  hydrogencarbonate + NH4(+) + 2 ATP = carbamoyl phosphate + 2 ADP + phosphate + 2 H(+) [RHEA:18029]
Step 2 of 3: aspartate carbamoyltransferase (EC 2.1.3.2). Genes: pyrB (GXN76_09835, A0A7D3Y276)
  carbamoyl phosphate + L-aspartate = N-carbamoyl-L-aspartate + phosphate + H(+) [RHEA:20013]
Step 3 of 3: dihydroorotase (EC 3.5.2.3). Genes: pyrC (GXN76_09830, A0A7D3XR21)
  (S)-dihydroorotate + H2O = N-carbamoyl-L-aspartate + H(+) [RHEA:24296]

Sub-pathway: orotate from (S)-dihydroorotate (quinone route)
Step 1 of 1: dihydroorotate dehydrogenase (quinone) (EC 1.3.5.2); dihydroorotate dehydrogenase (NAD(+)) (EC 1.3.1.14). Genes: pyrD (GXN76_01135, A0A7D3XP01)
  (S)-dihydroorotate + a quinone = orotate + a quinol [RHEA:30187]
  (S)-dihydroorotate + NAD(+) = orotate + NADH + H(+) [RHEA:13513]

Sub-pathway: UMP from orotate
Step 1 of 2: orotate phosphoribosyltransferase (EC 2.4.2.10). Genes: pyrE (GXN76_09810, A0A7D3Y787)
  orotidine 5'-phosphate + diphosphate = orotate + 5-phospho-alpha-D-ribose 1-diphosphate [RHEA:10380]
Step 2 of 2: orotidine-5'-phosphate decarboxylase (EC 4.1.1.23). Genes: pyrF (GXN76_09815, A0A7D3XJA9)
  orotidine 5'-phosphate + H(+) = UMP + CO2 [RHEA:11596]
